Organism: Cyanoderma ruficeps. Proteins placed by automatic annotation (unreviewed entries).

Sub-pathway: hypotaurine from L-cysteine
Step 1 of 2: cysteine dioxygenase (EC 1.13.11.20). Genes: ENSCRFG00000003421.1 (A0A8C3P2T6)
  L-cysteine + O2 = 3-sulfino-L-alanine + H(+) [RHEA:20441]

Pathway: taurine biosynthesis (organosulfur biosynthesis) in Cyanoderma ruficeps.
